# ZNF26
Organism: Homo sapiens
Evidence: text mining, prediction, high-throughput screens or automatic expansion of pathway diagrams; not curated as such by hand
Identifier: P17031
Protein name: Zinc finger protein 26

Text-mined or predicted regulation:
- Transcription factors without a cited paper, each regulates transcription of ZNF26: CTCF, E2F4, EGR1, ETS1, GATA2, GATA3 [PAZAR, DoRothEA confidence D]; E2F1 [RegNetwork, TRED, DoRothEA confidence D]; ZNF274 [ARACNe-GTEx, ReMap, DoRothEA confidence C]

Intercellular roles and location: intracellular